Pathway: Sulfur metabolism - Bacillus mojavensis
KEGG pathway bmoj00920
Organism: Bacillus mojavensis (Prokaryotes > Bacteria > Bacilli > Bacillus)
The steps and any description are KEGG's general ones. This genome's genes are matched to them by orthology.
Class: Metabolism > Energy metabolism

## Assimilatory sulfate reduction, sulfate => H2S (module M00176, complete in this genome)
(1) Sulfate <=> Adenylyl sulfate. ATP + Sulfate <=> Diphosphate + Adenylyl sulfate (R00529, EC 2.7.7.4). Catalysed by sulfate adenylyltransferase: yitA (HC660_11470), sat (HC660_16240).
(2) Adenylyl sulfate => 3'-Phosphoadenylyl sulfate. ATP + Adenylyl sulfate <=> ADP + 3'-Phosphoadenylyl sulfate (R00509, EC 2.7.1.25). Catalysed by adenylylsulfate kinase: yisZ (HC660_11460), cysC (HC660_16250).
(3) 3'-Phosphoadenylyl sulfate => Sulfite. Thioredoxin + 3'-Phosphoadenylyl sulfate <=> Thioredoxin disulfide + Sulfite + Adenosine 3',5'-bisphosphate (R02021, EC 1.8.4.8). Catalysed by phosphoadenosine phosphosulfate reductase: yitB (HC660_11480), cysH (HC660_16220).
(4) Sulfite <=> Hydrogen sulfide. Hydrogen sulfide + 3 NADP+ + 3 H2O <=> Sulfite + 3 NADPH + 3 H+ (R00858, EC 1.8.1.2). Catalysed by sulfite reductase (NADPH) flavoprotein alpha-component: cysJ (HC660_32290); sulfite reductase (NADPH) hemoprotein beta-component: cysI (HC660_32280).

## Cysteine biosynthesis, serine => cysteine (module M00021, complete in this genome)
(1) L-Serine => O-Acetyl-L-serine. L-Serine + Acetyl-CoA <=> O-Acetyl-L-serine + CoA (R00586, EC 2.3.1.30). Catalysed by serine O-acetyltransferase: cysE (HC660_01200).
(2) O-Acetyl-L-serine + Hydrogen sulfide => L-Cysteine. O-Acetyl-L-serine + Hydrogen sulfide <=> L-Cysteine + Acetate (R00897, EC 2.5.1.47). Catalysed by cysteine synthase: cysK (HC660_00860), ytkP (HC660_28630).

## Further reactions
* 3'-Phosphoadenylyl sulfate => Adenylyl sulfate. 3'-Phosphoadenylyl sulfate + H2O <=> Adenylyl sulfate + Orthophosphate (R00508, EC 3.1.3.7). Catalysed by bifunctional oligoribonuclease and PAP phosphatase NrnA: nrnA (HC660_28050).
* O-Succinyl-L-homoserine + Hydrogen sulfide => Succinate + L-Homocysteine. O-Succinyl-L-homoserine + Hydrogen sulfide <=> L-Homocysteine + Succinate (R01288, EC 2.5.1.48). Catalysed by cystathionine gamma-synthase: metI (HC660_12460).
* L-Homocysteine => Hydrogen sulfide. L-Homocysteine + H2O <=> Hydrogen sulfide + Ammonia + 2-Oxobutanoate (R01283, EC 4.4.1.2). Catalysed by cystathionine gamma-lyase / homocysteine desulfhydrase: mccB (HC660_25280).
* L-Homoserine => O-Succinyl-L-homoserine. Succinyl-CoA + L-Homoserine <=> CoA + O-Succinyl-L-homoserine (R01777, EC 2.3.1.46). Catalysed by homoserine O-succinyltransferase/O-acetyltransferase: metAA (HC660_20700).
* Alkanesulfonate => Sulfite. Alkanesulfonate + Reduced FMN + Oxygen <=> Aldehyde + FMN + Sulfite + H2O (R07210, EC 1.14.14.5). Catalysed by alkanesulfonate monooxygenase: ssuD (HC660_09430).
* Methanesulfonic acid => Sulfite. Methanesulfonic acid + Reduced FMN + Oxygen <=> FMN + Sulfite + H2O + Formaldehyde (R10206, EC 1.14.14.34, 1.14.14.5). Catalysed by alkanesulfonate monooxygenase: ssuD.

## Other genes on the map
* ssuA (HC660_09410): Aliphatic sulfonate ABC transporter (binding lipoprotein) [K15553]
* ssuC (HC660_09420): Aliphatic sulfonate ABC transporter (permease) [K15554]
* ssuB (HC660_09400): Aliphatic sulfonate ABC transporter (ATP-binding protein) [K15555; EC 7.6.2.14]

## Modules complete in this genome
* Cysteine biosynthesis, serine => cysteine (M00021)
* Assimilatory sulfate reduction, sulfate => H2S (M00176)
